MapMan bin: Cell cycle organisation > mitosis and meiosis > chromatin condensation > condensin I/II complex > component CAP-E2/SMC2
Species: Oryza sativa Kitaake
Database: MapMan bin assignment (PLAZA 5.0)
Identifier: 13.3.1.1.2
Parent bin: Cell cycle organisation > mitosis and meiosis > chromatin condensation > condensin I/II complex

Genes assigned to this bin (1):
- OsKitaake01g438800
